Organism: Paraburkholderia phytofirmans OLGA172. Proteins placed by automatic annotation (unreviewed entries).

Sub-pathway: cob(II)yrinate a,c-diamide from precorrin-2 (aerobic route)
Step 1 of 10: precorrin-2 C(20)-methyltransferase (EC 2.1.1.130). Genes: AYM40_27200 (A0A160FSC2)
  precorrin-2 + S-adenosyl-L-methionine = precorrin-3A + S-adenosyl-L-homocysteine + H(+) [RHEA:16841]

Sub-pathway: cob(II)yrinate a,c-diamide from sirohydrochlorin (anaerobic route)
Step 6 of 10: cobalt-precorrin-5B (C(1))-methyltransferase (EC 2.1.1.195). Genes: cbiD (AYM40_27180, A0A160FST8)
  Co-precorrin-5B + S-adenosyl-L-methionine = Co-precorrin-6A + S-adenosyl-L-homocysteine [RHEA:26285]

Sub-pathway: adenosylcobalamin from cob(II)yrinate a,c-diamide
Step 2 of 7: corrinoid adenosyltransferase (EC 2.5.1.17). Genes: AYM40_25490 (A0A160FRQ1)
  2 cob(II)yrinate a,c diamide + reduced [electron-transfer flavoprotein] + 2 ATP = 2 adenosylcob(III)yrinate a,c-diamide + 2 triphosphate + oxidized [electron-transfer flavoprotein] + 3 H(+) [RHEA:11528]
  2 cob(II)alamin + reduced [electron-transfer flavoprotein] + 2 ATP = 2 adenosylcob(III)alamin + 2 triphosphate + oxidized [electron-transfer flavoprotein] + 3 H(+) [RHEA:28671]
Step 5 of 7: adenosylcobinamide-phosphate guanylyltransferase (EC 2.7.7.62); adenosylcobinamide kinase (EC 2.7.1.156). Genes: AYM40_03800 (A0A160FPG1)
  adenosylcob(III)inamide phosphate + GTP + H(+) = adenosylcob(III)inamide-GDP + diphosphate [RHEA:22712]
  adenosylcob(III)inamide + GTP = adenosylcob(III)inamide phosphate + GDP + H(+) [RHEA:15765]
  adenosylcob(III)inamide + ATP = adenosylcob(III)inamide phosphate + ADP + H(+) [RHEA:15769]
Step 7 of 7: adenosylcobinamide-GDP ribazoletransferase (EC 2.7.8.26). Genes: cobS (AYM40_03770, A0A160FPE6)
  alpha-ribazole + adenosylcob(III)inamide-GDP = adenosylcob(III)alamin + GMP + H(+) [RHEA:16049]
  alpha-ribazole 5'-phosphate + adenosylcob(III)inamide-GDP = adenosylcob(III)alamin 5'-phosphate + GMP + H(+) [RHEA:23560]

Not placed at a step:
Member: threonine-phosphate decarboxylase (EC 4.1.1.81). Genes: AYM40_03790 (A0A160FHG1)
  O-phospho-L-threonine + H(+) = (R)-1-aminopropan-2-yl phosphate + CO2 [RHEA:11492]
Other members. Genes: cobD (AYM40_03795, A0A160FHF3), cobQ (AYM40_03805, A0A160FHG8), cobD (AYM40_14985, A0A160FM40), AYM40_27170 (A0A160FSB7), AYM40_27175 (A0A160FSQ7), AYM40_27195 (A0A160FSW7), AYM40_27205 (A0A160FT64), AYM40_27185 (A0A161I3D2)

Pathway: adenosylcobalamin biosynthesis (cofactor biosynthesis) in Paraburkholderia phytofirmans OLGA172.
